Protein kinase C complex

Organism: Mus musculus

Regulation:
Protein kinase C complex activates (+) Protein kinase C complex
Protein kinase C complex activates (+) NFKBIA, NFKB1, RELA complex
Protein kinase C complex activates (+) Nuclear factor NF-kappa-B p105 subunit with GDP and P
1,2-diacylglycerol activates (+) Protein kinase C complex
Protein kinase C complex activates (+) ETS domain-containing protein Elk_1
DG activates (+) Protein kinase C complex
Voltage-dependent L-type calcium channel activates (+) Protein kinase C complex
Protein kinase C complex activates (+) Voltage-depenent L-type calcium channel
Protein kinase C complex activates (+) [RAF proto-oncogene serine/threonine-protein kinase:Phosphate]
Diacylglycerol activates (+) [Protein kinase C complex:Calcium]
[Protein kinase C complex:Calcium] activates (+) NFKB1,NFKBIA,RELA,Ub Complex with Phosphate
Diacylglycerol activates (+) Protein kinase C complex
Calcium activates (+) Protein kinase C complex
Protein kinase C complex activates (+) ETS domain-containing protein Elk-1

Subunits:
Protein kinase C alpha type (Prkca, UniProt P20444), EC 2.7.11.13. Calcium-activated, phospholipid- and diacylglycerol (DAG)-dependent serine/threonine-protein kinase that is involved in positive and negative regulation of cell proliferation, apoptosis, differentiation, migration and adhesion, cardiac hypertrophy, angiogenesis, platelet function and inflammation, by directly phosphorylating targets such as RAF1, BCL2, CSPG4, TNNT2/CTNT, or activating signaling cascades involving MAPK1/3 (ERK1/2) and RAP1GAP. Depending on the cell type, is involved in cell proliferation and cell growth arrest by positive and negative regulation of the cell cycle. Can promote cell growth by phosphorylating and activating RAF1, which mediates the activation of the MAPK/ERK signaling cascade, and/or by up-regulating CDKN1A, which facilitates active cyclin-dependent kinase (CDK) complex formation. In cells stimulated by the phorbol ester PMA, can trigger a cell cycle arrest program which is associated with the accumulation of the hyper-phosphorylated growth-suppressive form of RB1 and induction of the CDK inhibitors CDKN1A and CDKN1B. Depending on the cell type, exhibits anti-apoptotic function and protects cells from apoptosis by suppressing the p53/TP53-mediated activation of IGFBP3, or mediates anti-apoptotic action by phosphorylating BCL2. During macrophage differentiation induced by macrophage colony-stimulating factor (CSF1), is translocated to the nucleus and is associated with macrophage development. After wounding, translocates from focal contacts to lamellipodia and participates in the modulation of desmosomal adhesion. Plays a role in cell motility by phosphorylating CSPG4, which induces association of CSPG4 with extensive lamellipodia at the cell periphery and polarization of the cell accompanied by increases in cell motility. During chemokine-induced CD4(+) T cell migration, phosphorylates CDC42-guanine exchange factor DOCK8 resulting in its dissociation from LRCH1 and the activation of GTPase CDC42 (By similarity). Negatively regulates myocardial contractility and positively regulates angiogenesis, platelet aggregation and thrombus formation in arteries. Mediates hypertrophic growth of neonatal cardiomyocytes, in part through a MAPK1/3 (ERK1/2)-dependent signaling pathway, and upon PMA treatment, is required to induce cardiomyocyte hypertrophy up to heart failure and death, by increasing protein synthesis, protein-DNA ratio and cell surface area. Regulates cardiomyocyte function by phosphorylating cardiac troponin T (TNNT2/CTNT), which induces significant reduction in actomyosin ATPase activity, myofilament calcium sensitivity and myocardial contractility. In angiogenesis, is required for full endothelial cell migration, adhesion to vitronectin (VTN), and vascular endothelial growth factor A (VEGFA)-dependent regulation of kinase activation and vascular tube formation. Involved in the stabilization of VEGFA mRNA at post-transcriptional level and mediates VEGFA-induced cell proliferation. In the regulation of calcium-induced platelet aggregation, mediates signals from the CD36/GP4 receptor for granule release, and activates the integrin heterodimer ITGA2B-ITGB3 through the RAP1GAP pathway for adhesion. During response to lipopolysaccharides (LPS), may regulate selective LPS-induced macrophage functions involved in host defense and inflammation. But in some inflammatory responses, may negatively regulate NF-kappa-B-induced genes, through IL1A-dependent induction of NF-kappa-B inhibitor alpha (NFKBIA/IKBA). Upon stimulation with 12-O-tetradecanoylphorbol-13-acetate (TPA), phosphorylates EIF4G1, which modulates EIF4G1 binding to MKNK1 and may be involved in the regulation of EIF4E phosphorylation. Phosphorylates KIT, leading to inhibition of KIT activity. Phosphorylates ATF2 which promotes cooperation between ATF2 and JUN, activating transcription.
Protein kinase C beta type (Prkcb, UniProt F2Z441), EC 2.7.11.13. Calcium-activated, phospholipid- and diacylglycerol (DAG)-dependent serine/threonine-protein kinase involved in various cellular processes such as regulation of the B-cell receptor (BCR) signalosome, oxidative stress-induced apoptosis, androgen receptor-dependent transcription regulation, insulin signaling and endothelial cells proliferation. Plays a key role in B-cell activation by regulating BCR-induced NF-kappa-B activation. Mediates the activation of the canonical NF-kappa-B pathway (NFKB1) by direct phosphorylation of CARD11/CARMA1 at 'Ser-559', 'Ser-644' and 'Ser-652'. Phosphorylation induces CARD11/CARMA1 association with lipid rafts and recruitment of the BCL10-MALT1 complex as well as MAP3K7/TAK1, which then activates IKK complex, resulting in nuclear translocation and activation of NFKB1. Plays a direct role in the negative feedback regulation of the BCR signaling, by down-modulating BTK function via direct phosphorylation of BTK at 'Ser-180', which results in the alteration of BTK plasma membrane localization and in turn inhibition of BTK activity. Involved in apoptosis following oxidative damage: in case of oxidative conditions, specifically phosphorylates 'Ser-36' of isoform p66Shc of SHC1, leading to mitochondrial accumulation of p66Shc, where p66Shc acts as a reactive oxygen species producer. Acts as a coactivator of androgen receptor (ANDR)-dependent transcription, by being recruited to ANDR target genes and specifically mediating phosphorylation of 'Thr-6' of histone H3 (H3T6ph), a specific tag for epigenetic transcriptional activation that prevents demethylation of histone H3 'Lys-4' (H3K4me) by LSD1/KDM1A. In insulin signaling, may function downstream of IRS1 in muscle cells and mediate insulin-dependent DNA synthesis through the RAF1-MAPK/ERK signaling cascade. May participate in the regulation of glucose transport in adipocytes by negatively modulating the insulin-stimulated translocation of the glucose transporter SLC2A4/GLUT4. Under high glucose in pancreatic beta-cells, is probably involved in the inhibition of the insulin gene transcription, via regulation of MYC expression. In endothelial cells, activation of PRKCB induces increased phosphorylation of RB1, increased VEGFA-induced cell proliferation, and inhibits PI3K/AKT-dependent nitric oxide synthase (NOS3/eNOS) regulation by insulin, which causes endothelial dysfunction. Also involved in triglyceride homeostasis. Phosphorylates ATF2 which promotes cooperation between ATF2 and JUN, activating transcription (By similarity).